Molybdopterin biosynthesis in Methylophaga thiooxydans DMS010

Class: Cofactor biosynthesis. Proteins placed by automatic annotation (unreviewed entries).

Member: molybdopterin synthase (EC 2.8.1.12). Genes: moaE (MDMS009_2252, C0N6B4)
  2 [molybdopterin-synthase sulfur-carrier protein]-C-terminal-Gly-aminoethanethioate + cyclic pyranopterin phosphate + H2O = molybdopterin + 2 [molybdopterin-synthase sulfur-carrier protein]-C-terminal Gly-Gly + 2 H(+) [RHEA:26333]
Member: molybdopterin molybdotransferase (EC 2.10.1.1). Genes: MDMS009_845 (C0N3T1)
  adenylyl-molybdopterin + molybdate = Mo-molybdopterin + AMP + H(+) [RHEA:35047]
Member: GTP 3',8-cyclase (EC 4.1.99.22). Genes: moaA (MDMS009_309, C0N1W9)
  GTP + AH2 + S-adenosyl-L-methionine = (8S)-3',8-cyclo-7,8-dihydroguanosine 5'-triphosphate + 5'-deoxyadenosine + L-methionine + A + H(+) [RHEA:49576]
Member: cyclic pyranopterin monophosphate synthase (EC 4.6.1.17). Genes: moaC (MDMS009_2246, C0N6B6)
  (8S)-3',8-cyclo-7,8-dihydroguanosine 5'-triphosphate = cyclic pyranopterin phosphate + diphosphate [RHEA:49580]
Other members. Genes: moaB (MDMS009_2511, C0N8D5)
